Organism: Ehrlichia chaffeensis Arkansas, genome GCF_000013145.1 (Alphaproteobacteria); 10 of 12 orthologous groups of one pathway present.

- ArgJ, Glutamate N-acetyltransferase (ornithine transacetylase) (COG1364; EC 2.3.1.1;EC 2.3.1.35): ECH_RS02840 (WP_006011519.1, 421 aa)
- ArgB, N-acetylglutamate kinase (COG0548; EC 2.7.2.8): ECH_RS02485 (WP_011452703.1, 321 aa)
- ArgC, N-acetyl-gamma-glutamylphosphate reductase (COG0002; EC 1.2.1.38): ECH_RS04155 (WP_006010333.1, 346 aa)
- ArgD, Acetylornithine aminotransferase (COG4992; EC 2.6.1.11;EC 2.6.1.17): ECH_RS03645 (WP_011452876.1, 392 aa)
- ArgE, Acetylornithine deacetylase (COG0624; EC 3.5.1.16): ECH_RS00605 (WP_011452427.1, 381 aa)
- CarA, Carbamoylphosphate synthase small subunit (COG0505; EC 6.3.5.5): ECH_RS02100 (WP_011452641.1, 371 aa)
- CarB, Carbamoylphosphate synthase large subunit (COG0458; EC 6.3.5.5): ECH_RS01540 (WP_011452557.1, 1076 aa)
- ArgF, Ornithine carbamoyltransferase (COG0078; EC 2.1.3.3): ECH_RS00350 (WP_006010756.1, 303 aa)
- ArgG, Argininosuccinate synthase (COG0137; EC 6.3.4.5): ECH_RS02855 (WP_011452756.1, 393 aa)
- ArgH, Argininosuccinate lyase (COG0165; EC 4.3.2.1): ECH_RS03830 (WP_011452906.1, 470 aa)
Not found in this genome: ArgA (COG1246), ArgD (COG0160)

Pathway or system: Arginine biosynthesis.
